Organism: Flavobacterium oncorhynchi. Proteins placed by automatic annotation (unreviewed entries).

Sub-pathway: L-homocysteine from S-adenosyl-L-homocysteine
Step 1 of 1: adenosylhomocysteinase (EC 3.13.2.1). Genes: ahcY (B0A75_02210, A0A226IAP0)
  S-adenosyl-L-homocysteine + H2O = L-homocysteine + adenosine [RHEA:21708]

Pathway: L-homocysteine biosynthesis (amino-acid biosynthesis) in Flavobacterium oncorhynchi.
